L-isoleucine biosynthesis in Paenibacillus dendrobii

Class: Amino-acid biosynthesis. Proteins placed by automatic annotation (unreviewed entries).

Sub-pathway: 2-oxobutanoate from L-threonine
Step 1 of 1: threonine ammonia-lyase (EC 4.3.1.19). Genes: ilvA (GRF59_26055, A0A7X3INW7)
  L-threonine = 2-oxobutanoate + NH4(+) [RHEA:22108]

Sub-pathway: 2-oxobutanoate from pyruvate
Step 1 of 3: (R)-citramalate synthase (EC 2.3.3.21). Genes: GRF59_09065 (A0A7X3IJJ7)
  pyruvate + acetyl-CoA + H2O = (3R)-citramalate + CoA + H(+) [RHEA:19045]

Sub-pathway: L-isoleucine from 2-oxobutanoate
Step 1 of 4: acetolactate synthase (EC 2.2.1.6). Genes: ilvN (GRF59_11265, A0A7X3LFZ8), ilvB (GRF59_11270, A0A7X3LGL0)
  2 pyruvate + H(+) = (2S)-2-acetolactate + CO2 [RHEA:25249]
Step 2 of 4: ketol-acid reductoisomerase (NADP(+)) (EC 1.1.1.86); ketol-acid reductoisomerase [NAD(P)(+)] (EC 1.1.1.383). Genes: ilvC (GRF59_11260, A0A7X3LHG7)
  (2R)-2,3-dihydroxy-3-methylbutanoate + NADP(+) = (2S)-2-acetolactate + NADPH + H(+) [RHEA:22068]
  (2R,3R)-2,3-dihydroxy-3-methylpentanoate + NADP(+) = (S)-2-ethyl-2-hydroxy-3-oxobutanoate + NADPH + H(+) [RHEA:13493]
Step 3 of 4: dihydroxy-acid dehydratase (EC 4.2.1.9). Genes: ilvD (GRF59_17610, A0A7X3LJE0)
  (2R)-2,3-dihydroxy-3-methylbutanoate = 3-methyl-2-oxobutanoate + H2O [RHEA:24809]
  (2R,3R)-2,3-dihydroxy-3-methylpentanoate = (S)-3-methyl-2-oxopentanoate + H2O [RHEA:27694]
Step 4 of 4: branched-chain-amino-acid transaminase (EC 2.6.1.42). Genes: ilvE (GRF59_24135, A0A7X3LJ05)
  L-leucine + 2-oxoglutarate = 4-methyl-2-oxopentanoate + L-glutamate [RHEA:18321]
  L-valine + 2-oxoglutarate = 3-methyl-2-oxobutanoate + L-glutamate [RHEA:24813]
  L-isoleucine + 2-oxoglutarate = (S)-3-methyl-2-oxopentanoate + L-glutamate [RHEA:24801]
Step 4 of 4: branched-chain-amino-acid transaminase (EC 2.6.1.42). Genes: GRF59_17975 (A0A7X3LH63)
  L-valine + 2-oxoglutarate = 3-methyl-2-oxobutanoate + L-glutamate [RHEA:24813]
  L-leucine + 2-oxoglutarate = 4-methyl-2-oxopentanoate + L-glutamate [RHEA:18321]
  L-isoleucine + 2-oxoglutarate = (S)-3-methyl-2-oxopentanoate + L-glutamate [RHEA:24801]
